A KEGG organism pathway
Organism: Streptococcus agalactiae NEM316 (serotype III) (Prokaryotes > Bacteria > Bacilli > Streptococcus)
Derived from the reference map by orthology, which does not show that the pathway is active here.

Genes:
* gbs0300: unknown [K24915]
* gbs0671: Unknown [K01195; EC 3.2.1.31]
* gbs1919: Unknown [K01186; EC 3.2.1.18]

The pathway described above: Lysosome - Streptococcus agalactiae NEM316 (serotype III)
KEGG pathway san04142
Class: Cellular Processes > Transport and catabolism
